A KEGG organism pathway
Organism: Neorhizobium petrolearium (Prokaryotes > Bacteria > Alphaproteobacteria > Neorhizobium)
The steps and any description are KEGG's general ones. This genome's genes are matched to them by orthology.

Reaction sequence 1
(1) D-Glucose 1-phosphate => ADP-glucose. ATP + D-Glucose 1-phosphate <=> Diphosphate + ADP-glucose (R00948, EC 2.7.7.27). Catalysed by glucose-1-phosphate adenylyltransferase: glgC (QEO92_16975).
(2) ADP-glucose => Amylose. ADP-glucose + Amylose <=> ADP + Amylose (R02421, EC 2.4.1.21). Catalysed by starch synthase: glgA (QEO92_16980), glgA (QEO92_17715).
(3) Amylose <=> Starch (R02110, EC 2.4.1.18). Catalysed by 1,4-alpha-glucan branching enzyme: glgB (QEO92_02700), glgB (QEO92_16970).
(4) Starch => Maltodextrin. Starch + n H2O <=> (n+1) Maltodextrin (R11261, EC 3.2.1.68). Catalysed by isoamylase: glgX (QEO92_17725).
(5) Maltodextrin <=> 1-alpha-D-[(1->4)-alpha-D-Glucosyl](n-1)-alpha-D-glucopyranoside (R01824, EC 5.4.99.15). Catalysed by (1->4)-alpha-D-glucan 1-alpha-D-glucosylmutase: treY (QEO92_16205).
(6) 1-alpha-D-[(1->4)-alpha-D-Glucosyl](n-1)-alpha-D-glucopyranoside => alpha,alpha-Trehalose. 1-alpha-D-[(1->4)-alpha-D-Glucosyl](n-1)-alpha-D-glucopyranoside + H2O <=> alpha,alpha-Trehalose + Maltodextrin (R11256, EC 3.2.1.141). Catalysed by maltooligosyltrehalose trehalohydrolase: treZ (QEO92_16200).

Reaction sequence 2
(1) Starch => D-Glucose 1-phosphate. Starch + Orthophosphate <=> Amylose + D-Glucose 1-phosphate (R02111, EC 2.4.1.1). Catalysed by glycogen phosphorylase: QEO92_16965; glycogen debranching enzyme: glgX (QEO92_16995).
(2) D-Glucose 1-phosphate <=> D-Glucose 6-phosphate (R08639, EC 5.4.2.2). Catalysed by phosphoglucomutase: QEO92_16985.

Further reactions
  D-Glucose 1-phosphate => UDP-glucose. UTP + D-Glucose 1-phosphate <=> Diphosphate + UDP-glucose (R00289, EC 2.7.7.9). Catalysed by UTP--glucose-1-phosphate uridylyltransferase: galU (QEO92_16765), QEO92_18230.
  D-Glucose 1-phosphate => CDP-glucose. CTP + D-Glucose 1-phosphate <=> Diphosphate + CDP-glucose (R00956, EC 2.7.7.33). Catalysed by glucose-1-phosphate cytidylyltransferase: QEO92_31000, rfbF (QEO92_01470).
  D-Glucose => D-Glucose 6-phosphate. ATP + D-Glucose <=> ADP + D-Glucose 6-phosphate (R00299, EC 2.7.1.2). Catalysed by glucokinase: QEO92_18490, QEO92_25860; glucokinase: QEO92_28710.
  D-Glucose 6-phosphate <=> D-Fructose 6-phosphate (R00771, EC 5.3.1.9). Catalysed by glucose-6-phosphate isomerase: pgi (QEO92_00450).
  UDP-glucose + D-Glucose 6-phosphate => alpha,alpha'-Trehalose 6-phosphate. UDP-glucose + alpha-D-Glucose 6-phosphate <=> UDP + alpha,alpha'-Trehalose 6-phosphate (R02737, EC 2.4.1.15). Catalysed by trehalose 6-phosphate synthase: otsA (QEO92_26770).
  alpha,alpha'-Trehalose 6-phosphate => alpha,alpha-Trehalose. alpha,alpha'-Trehalose 6-phosphate + H2O <=> alpha,alpha-Trehalose + Orthophosphate (R02778, EC 3.1.3.12). Catalysed by trehalose 6-phosphate phosphatase: otsB (QEO92_26775).
  alpha-Maltose 1-phosphate => Amylose. alpha-Maltose 1-phosphate + Amylose(n) <=> Orthophosphate + Amylose(n+2) (R09994, EC 2.4.99.16). Catalysed by starch synthase (maltosyl-transferring): QEO92_02710.
  Cellobiose => D-Glucose. Cellobiose + H2O <=> 2 D-Glucose (R00306, EC 3.2.1.21). Catalysed by beta-glucosidase: QEO92_27090.
  Cellodextrin => Cellobiose + D-Glucose. Cellodextrin + (n-2) H2O <=> (n-2) D-Glucose + Cellobiose (R02887, EC 3.2.1.21). Catalysed by beta-glucosidase: QEO92_27090.
  Starch <=> Dextrin + Maltose (R02112, EC 3.2.1.1). Catalysed by maltose alpha-D-glucosyltransferase / alpha-amylase: treS (QEO92_02705), QEO92_14165.
  Maltose => D-Glucose. Maltose + H2O <=> 2 D-Glucose (R00028, EC 3.2.1.20). Catalysed by alpha-glucosidase: QEO92_01635, QEO92_12945.
  Maltose <=> alpha,alpha-Trehalose (R01557, EC 5.4.99.16). Catalysed by maltose alpha-D-glucosyltransferase / alpha-amylase: treS, QEO92_14165.
  Dextrin => D-Glucose. Dextrin + H2O <=> D-Glucose + Dextrin (R01791, EC 3.2.1.10). Catalysed by oligo-1,6-glucosidase: QEO92_14170.
  Maltodextrin => Maltose. Maltodextrin + H2O <=> Maltose (R11262, EC 3.2.1.1). Catalysed by maltose alpha-D-glucosyltransferase / alpha-amylase: treS, QEO92_14165.
  Sucrose => D-Glucose + D-Fructose. Sucrose + H2O <=> D-Fructose + D-Glucose (R00801, EC 3.2.1.10, 3.2.1.20). Catalysed by oligo-1,6-glucosidase: QEO92_14170; alpha-glucosidase: QEO92_01635, QEO92_12945.
  D-Fructose => D-Fructose 6-phosphate. ATP + D-Fructose <=> ADP + D-Fructose 6-phosphate (R00760, EC 2.7.1.4). Catalysed by fructokinase: QEO92_00445.
  Isomaltose => D-Glucose. Isomaltose + H2O <=> alpha-D-Glucose + D-Glucose (R01718, EC 3.2.1.10). Catalysed by oligo-1,6-glucosidase: QEO92_14170.
  UDP-glucose => Cellulose. UDP-glucose + Cellulose <=> UDP + Cellulose (R02889, EC 2.4.1.12). Catalysed by cellulose synthase (UDP-forming): bcsA (QEO92_29585).
  beta-D-Glucoside => D-Glucose. beta-D-Glucoside + H2O <=> D-Glucose + ROH (R03527, EC 3.2.1.21). Catalysed by beta-glucosidase: QEO92_27090.

Compounds on the reference map, across all species
UDP-glucose; D-Glucose; D-Fructose 6-phosphate; Sucrose; D-Glucose 6-phosphate; D-Fructose; D-Glucose 1-phosphate; Cellobiose; Maltose; Isomaltose; Starch; Dextran; GDP-glucose; ADP-glucose; CDP-glucose; beta-D-Glucose 1-phosphate; alpha,alpha'-Trehalose 6-phosphate; Amylose; Dextrin; Cellulose; beta-D-Glucoside; 1,3-beta-D-Glucan; Cyclomaltodextrin; alpha,alpha-Trehalose; alpha-D-Glucose 1,6-bisphosphate; Levanbiose; Cellodextrin; Maltodextrin; Sucrose 6'-phosphate; Maltose 6'-phosphate; (2,1-beta-D-Fructosyl)n; 6-Phospho-beta-D-glucosyl-(1,4)-D-glucose; 3-Ketosucrose; Levan; 1-alpha-D-[(1->4)-alpha-D-Glucosyl](n-1)-alpha-D-glucopyranoside; Sucrose 6-phosphate; alpha-Maltose 1-phosphate

Name of this pathway: Starch and sucrose metabolism - Neorhizobium petrolearium
KEGG pathway npm00500
Class: Metabolism > Carbohydrate metabolism

Modules complete in this genome
  Trehalose biosynthesis, D-glucose-1P => trehalose (M00565)
  Glycogen biosynthesis, glucose-1P => glycogen/starch (M00854)

Related pathways
  Glycolysis / Gluconeogenesis; Amino sugar and nucleotide sugar metabolism
